Sulfur metabolism - Mycobacterium saskatchewanense
KEGG pathway msak00920
Organism: Mycobacterium saskatchewanense (Prokaryotes > Bacteria > Actinomycetota > Mycobacterium)
The steps and any description are KEGG's general ones. This genome's genes are matched to them by orthology.
Class: Metabolism > Energy metabolism

Assimilatory sulfate reduction, sulfate => H2S (module M00176, complete in this genome)
1) Sulfate <=> Adenylyl sulfate. ATP + Sulfate <=> Diphosphate + Adenylyl sulfate (R00529, EC 2.7.7.4). Catalysed by bifunctional enzyme CysN/CysC: cysNC (MSAS_19990), MSAS_21020; sulfate adenylyltransferase subunit 2: cysD (MSAS_20000), MSAS_21010.
2) Adenylyl sulfate => 3'-Phosphoadenylyl sulfate. ATP + Adenylyl sulfate <=> ADP + 3'-Phosphoadenylyl sulfate (R00509, EC 2.7.1.25). Catalysed by bifunctional enzyme CysN/CysC: cysNC, MSAS_21020.
3) 3'-Phosphoadenylyl sulfate => Sulfite. Thioredoxin + 3'-Phosphoadenylyl sulfate <=> Thioredoxin disulfide + Sulfite + Adenosine 3',5'-bisphosphate (R02021, EC 1.8.4.8). Catalysed by phosphoadenosine phosphosulfate reductase: cysH (MSAS_15940).
4) Sulfite <=> Hydrogen sulfide. Hydrogen sulfide + 3 NADP+ + 3 H2O <=> Sulfite + 3 NADPH + 3 H+ (R00858, EC 1.8.1.2). Catalysed by sulfite reductase (NADPH) flavoprotein alpha-component: MSAS_14750. Alternatively: Hydrogen sulfide + 6 Oxidized ferredoxin + 3 H2O <=> Sulfite + 6 Reduced ferredoxin + 6 H+ (R00859, EC 1.8.7.1). Catalysed by sulfite reductase (ferredoxin): sir (MSAS_15930).

Cysteine biosynthesis, serine => cysteine (module M00021, complete in this genome)
1) L-Serine => O-Acetyl-L-serine. L-Serine + Acetyl-CoA <=> O-Acetyl-L-serine + CoA (R00586, EC 2.3.1.30). Catalysed by serine O-acetyltransferase: cysE (MSAS_14940).
2) O-Acetyl-L-serine + Hydrogen sulfide => L-Cysteine. O-Acetyl-L-serine + Hydrogen sulfide <=> L-Cysteine + Acetate (R00897, EC 2.5.1.47). Catalysed by cysteine synthase: cysK1 (MSAS_14930), MSAS_30410.

Further reactions
- Thiosulfate => Tetrathionate. 2 Thiosulfate + Decylubiquinone <=> Tetrathionate + Decylubiquinol (R07177, EC 1.8.5.2). Catalysed by thiosulfate dehydrogenase (quinone) large subunit: MSAS_34490.
- 3'-Phosphoadenylyl sulfate => Adenylyl sulfate. 3'-Phosphoadenylyl sulfate + H2O <=> Adenylyl sulfate + Orthophosphate (R00508, EC 3.1.3.7). Catalysed by 3'(2'), 5'-bisphosphate nucleotidase: cysQ (MSAS_10660), MSAS_13490; bifunctional oligoribonuclease and PAP phosphatase NrnA: MSAS_54820.
- O-Succinyl-L-homoserine + Hydrogen sulfide => Succinate + L-Homocysteine. O-Succinyl-L-homoserine + Hydrogen sulfide <=> L-Homocysteine + Succinate (R01288, EC 2.5.1.48, 2.5.1.-). Catalysed by cystathionine gamma-synthase: metB (MSAS_22470); O-succinylhomoserine sulfhydrylase: metZ (MSAS_40370).
- Methanethiol => Dimethyl sulfide. S-Adenosyl-L-methionine + Methanethiol <=> S-Adenosyl-L-homocysteine + Dimethyl sulfide (R11546, EC 2.1.1.334). Catalysed by methanethiol S-methyltransferase: MSAS_48630.
- Thiosulfate => Sulfite. Thiosulfate + Cyanide ion <=> Sulfite + Thiocyanate (R01931, EC 2.8.1.1). Catalysed by thiosulfate/3-mercaptopyruvate sulfurtransferase: sseA (MSAS_47770), sseB (MSAS_13290), cysA2 (MSAS_27080).
- L-Homoserine => O-Succinyl-L-homoserine. Succinyl-CoA + L-Homoserine <=> CoA + O-Succinyl-L-homoserine (R01777, EC 2.3.1.46). Catalysed by homoserine O-acetyltransferase/O-succinyltransferase: metX (MSAS_46930), MSAS_18040, MSAS_33860.
- Alkanesulfonate => Sulfite. Alkanesulfonate + Reduced FMN + Oxygen <=> Aldehyde + FMN + Sulfite + H2O (R07210, EC 1.14.14.5). Catalysed by alkanesulfonate monooxygenase: MSAS_42480.
- Methanesulfonic acid => Sulfite. Methanesulfonic acid + NADH + H+ + Oxygen <=> Formaldehyde + NAD+ + Sulfite + H2O (R09513, EC 1.14.13.111). Catalysed by toluene monooxygenase system ferredoxin subunit: MSAS_06400.
- Methanesulfonic acid => Sulfite. Methanesulfonic acid + Reduced FMN + Oxygen <=> FMN + Sulfite + H2O + Formaldehyde (R10206, EC 1.14.14.34, 1.14.14.5). Catalysed by alkanesulfonate monooxygenase: MSAS_42480.

Other genes on the map
- subI_2 (MSAS_52920): sulfate ABC transporter substrate-binding protein [K23163]
- subI_1 (MSAS_15990): sulfate ABC transporter substrate-binding protein [K23163]
- MSAS_35760: sulfate ABC transporter, periplasmic protein [K23163]
- cysT_2 (MSAS_52930): sulfate ABC transporter permease subunit CysT [K02046]
- cysT_1 (MSAS_15980): sulfate ABC transporter permease subunit CysT [K02046]
- cysW_2 (MSAS_52940): sulfate ABC transporter permease CysW [K02047]
- cysW_1 (MSAS_15970): sulfate ABC transporter permease CysW [K02047]
- cysA (MSAS_15960): sulfate/thiosulfate import ATP-binding protein CysA [K02045; EC 7.3.2.3]
- MSAS_00950: ABC transporter substrate-binding protein [K15553]
- MSAS_01390: putative nitrate ABC transporter, periplasmic protein [K15553]
- MSAS_06640: ABC transporter substrate-binding protein [K15553]
- MSAS_35140: ABC transporter substrate-binding protein [K15553]
- MSAS_00940: putative nitrate ABC transporter, permease protein [K15554]
- MSAS_01400: putative nitrate ABC transporter, permease protein [K15554]
- MSAS_35150: ABC transporter permease [K15554]
- MSAS_00930: ABC transporter ATP-binding protein [K15555; EC 7.6.2.14]
- MSAS_01410: putative nitrate ABC transporter, ATP-binding protein [K15555; EC 7.6.2.14]
- MSAS_35130: ABC transporter [K15555; EC 7.6.2.14]

Modules complete in this genome
- Cysteine biosynthesis, serine => cysteine (M00021)
- Assimilatory sulfate reduction, sulfate => H2S (M00176)
